Vitamin digestion and absorption - Labeo rohita (rohu)
KEGG pathway lroh04977
Organism: Labeo rohita (rohu) (Eukaryotes > Animals > Fishes > Cypriniformes)
Projected from a reference pathway through KEGG orthologs, so not all of it need apply to this organism.
Class: Organismal Systems > Digestive system

Interactions and regulation (reference wiring, genes placed by orthology):
- Key: -> activation, -| inhibition, => induced expression, =| repressed expression, --- binding, -+- dissociation, ..> indirect effect, -/- lost interaction, ... state change.
- cubn --- amn
- Cyanocobalamin/Methylcobalamin/Cobamide coenzyme --- cubn
- Cyanocobalamin/Methylcobalamin/Cobamide coenzyme --- mmachc
- tcn2 --- Cyanocobalamin/Methylcobalamin/Cobamide coenzyme
- Retinol --- rbp2a

Genes:
- 127159068: phosphatidylcholine-retinol O-acyltransferase [K00678; EC 2.3.1.135]
- lratb.2 (127168302): phosphatidylcholine-retinol O-acyltransferase [K00678; EC 2.3.1.135]
- 127171417: phosphatidylcholine-retinol O-acyltransferase [K00678; EC 2.3.1.135]
- lrata (127179489): phosphatidylcholine-retinol O-acyltransferase [K00678; EC 2.3.1.135]
- si:dkey-30k22.5 (127179559): phosphatidylcholine-retinol O-acyltransferase [K00678; EC 2.3.1.135]
- btd (127181793): biotinidase [K01435; EC 3.5.1.12]
- abcc1 (127158948): multidrug resistance-associated protein 1 isoform X1 [K05665; EC 7.6.2.3]
- abcc6b.2 (127158963): multidrug resistance-associated protein 1 [K05665; EC 7.6.2.3]
- abcc6a (127166949): multidrug resistance-associated protein 1 [K05665; EC 7.6.2.3]
- abcd4 (127155717): ATP-binding cassette sub-family D member 4 isoform X1 [K05678; EC 7.6.2.8]
- apoa1b (127157579): LOW QUALITY PROTEIN: apolipoprotein A-Ib [K08757]
- apoa1a (127165007): apolipoprotein A-I [K08757]
- zgc:162608 (127176852): apolipoprotein A-IV [K08760]
- 127178115: apolipoprotein A-IV [K08760]
- 127178117: apolipoprotein A-IV [K08760]
- 127178118: apolipoprotein A-IV [K08760]
- apoa4a (127182108): apolipoprotein A-IV [K08760]
- scarb1 (127172202): scavenger receptor class B member 1 isoform X1 [K13885]
- slc5a6b (127179744): solute carrier family 5 member 6 [K14386]
- slc5a6a (127182776): solute carrier family 5 member 6a [K14386]
- apoba (127180187): apolipoprotein B-100 [K14462]
- slc19a1 (127166717): reduced folate transporter isoform X1 [K14609]
- slc19a2 (127167336): thiamine transporter 1 [K14610]
- slc19a3a (127177062): thiamine transporter 2 isoform X1 [K14610]
- slc19a3b (127180561): solute carrier family 19 member 3b [K14610]
- slc23a1 (127152907): solute carrier family 23 member 1 [K14611]
- si:dkey-106n21.1 (127156177): solute carrier family 23 member 2 isoform X1 [K14611]
- slc23a4 (127180747): xan_ur_permease domain-containing protein [K14611]
- slc46a1 (127177307): proton-coupled folate transporter [K14613]
- zgc:174356 (127179315): proton-coupled folate transporter isoform X1 [K14613]
- cubn (127155543): LOW QUALITY PROTEIN: cubilin [K14616]
- lmbrd1 (127175403): LMBR1 domain-containing protein 1 [K14617]
- mmachc (127182592): cyanocobalamin reductase (cyanide-eliminating) / alkylcobalamin dealkylase [K14618; EC 1.16.1.6, 2.5.1.151]
- tcn2 (127165561): transcobalamin-2 [K14619]
- slc52a3-1 (127169772): solute carrier family 52, riboflavin transporter, member 3-A [K14620]
- slc52a3-2b (127178022): solute carrier family 52, riboflavin transporter, member 3-B [K14620]
- slc52a3-2a (127182091): riboflavin transporter 2 [K14620]
- plb1 (127179284): phospholipase B1, membrane-associated [K14621; EC 3.1.1.4, 3.1.1.5]
- si:dkey-177p2.18 (127183118): phospholipase B1, membrane-associated [K14621; EC 3.1.1.4, 3.1.1.5]
- rbp2a (127177349): retinol binding protein 2 [K14622]
- amn (127162702): protein amnionless [K18259]
